Hopanoid biosynthesis in Ktedonosporobacter rubrisoli

Class: Secondary metabolite biosynthesis. Proteins placed by automatic annotation (unreviewed entries).

Other members. Genes: EPA93_17485 (A0A4P6JQR7), shc (EPA93_16020, A0A4P6JRH5)
